5-phospho-alpha-D-ribose 1-diphosphate biosynthesis in Streptomyces lydicamycinicus

Class: Metabolic intermediate biosynthesis. Proteins placed by automatic annotation (unreviewed entries).

Sub-pathway: 5-phospho-alpha-D-ribose 1-diphosphate from D-ribose 5-phosphate (route I)
Step 1 of 1: ribose-phosphate diphosphokinase (EC 2.7.6.1). Genes: prsA (TPA0598_05_04380, A0A0P4R8L9)
  D-ribose 5-phosphate + ATP = 5-phospho-alpha-D-ribose 1-diphosphate + AMP + H(+) [RHEA:15609]
